# Coenzyme metabolism > phylloquinone biosynthesis > 1,4-dihydroxy-2-naphthoyl-CoA synthase (MenB/DHNS)

Organism: Sorghum bicolor
Source: MapMan bin assignment (PLAZA 5.0)

Genes assigned to this bin (1):
- LOC8074648 (1,4-dihydroxy-2-naphthoyl-CoA synthase, peroxisomal)

Identifier: 7.14.5
Parent bin: Coenzyme metabolism > phylloquinone biosynthesis
